Carnitine biosynthesis in Fusarium tjaetaba

Class: Amine and polyamine biosynthesis. Proteins placed by automatic annotation (unreviewed entries).

Other members. Genes: FTJAE_9033 (A0A8H5R7N8)
